One subsystem of AGORA2 Anaeroglobus geminatus F0357, a genome-scale metabolic model of Anaeroglobus geminatus F0357, version 2.01: 3 reactions and 1 gene.

1. 1,4-beta-D-Glucan glucohydrolase, EC 3.2.1.21
   cellobiose + H2O → 2 D-glucose  (cytosol)
   Genes: HMPREF0080_RS04530

2. beta-glucosidase (methyl-alpha-D-glucoside), EC 3.2.1.21
   H2O + alpha-Methyl-D-glucoside ⇌ D-glucose + methanol  (cytosol)
   Genes: HMPREF0080_RS04530

3. beta-glucosidase, EC 3.2.1.21
   H2O + beta-Methylglucoside ⇌ D-glucose + methanol  (cytosol)
   Genes: HMPREF0080_RS04530

Subsystem: Starch and sucrose metabolism